ADP-L-glycero-beta-D-manno-heptose biosynthesis in Prosthecomicrobium pneumaticum

Class: Nucleotide-sugar biosynthesis. Proteins placed by automatic annotation (unreviewed entries).

Sub-pathway: ADP-L-glycero-beta-D-manno-heptose from D-glycero-beta-D-manno-heptose 7-phosphate
Step 3 of 4: D-glycero-beta-D-manno-heptose 1-phosphate adenylyltransferase (EC 2.7.7.70); D-glycero-beta-D-manno-heptose-7-phosphate kinase (EC 2.7.1.167). Genes: hldE (GGQ63_000638, A0A7W9CTG6)
  D-glycero-beta-D-manno-heptose 1-phosphate + ATP + H(+) = ADP-D-glycero-beta-D-manno-heptose + diphosphate [RHEA:27465]
  D-glycero-beta-D-manno-heptose 7-phosphate + ATP = D-glycero-beta-D-manno-heptose 1,7-bisphosphate + ADP + H(+) [RHEA:27473]
